Phospholipid biosynthesis in Terasakiella SH-1

Genome GCF_004564135.1 (Alphaproteobacteria); 6 of 8 orthologous groups present.

- PlsC, 1-acyl-sn-glycerol-3-phosphate acyltransferase (COG0204; EC 2.3.1.51): E4K71_RS15555 (WP_135081187.1, 241 aa)
- CdsA, CDP-diglyceride synthetase (COG0575; EC 2.7.7.41): E4K71_RS06725 (WP_135077972.1, 271 aa)
- Cls, Phosphatidylserine/phosphatidylglycerophosphate/cardiolipin synthase (COG1502; EC 2.7.8.8): E4K71_RS11090 (WP_135079542.1, 1035 aa)
- Psd, Phosphatidylserine decarboxylase (COG0688; EC 4.1.1.65): E4K71_RS11220 (WP_135079593.1, 303 aa)
- PgsA, Phosphatidylglycerophosphate synthase (COG0558; EC 2.7.8.5): E4K71_RS03765 (WP_240796868.1, 187 aa), E4K71_RS13610 (WP_135080482.1, 186 aa)
- PgpA, Phosphatidylglycerophosphatase A (COG1267; EC 3.1.3.27): E4K71_RS06500 (WP_135077891.1, 164 aa)
Not found in this genome: PlsB (COG2937), PgpB (COG0671)
